# Tyrosine metabolism - Australozyma saopauloensis
KEGG pathway asau00350
Organism: Australozyma saopauloensis (Eukaryotes > Fungi > Ascomycetes > Pichiomycetes)
Genes are placed on KEGG's reference pathway by orthology. The organism may not use every step.
Class: Metabolism > Amino acid metabolism

[Reactions]
L-Tyrosine <=> 3-(4-Hydroxyphenyl)pyruvate. L-Tyrosine + 2-Oxoglutarate <=> 3-(4-Hydroxyphenyl)pyruvate + L-Glutamate (R00734, EC 2.6.1.1, 2.6.1.5, 2.6.1.57, 2.6.1.9). Catalysed by histidinol-phosphate aminotransferase: HIS5 (88174812); aromatic amino acid aminotransferase I / 2-aminoadipate transaminase: ARO8 (88176107); aspartate aminotransferase, cytoplasmic: AAT22 (88173006), AAT21 (88174033); aspartate aminotransferase, mitochondrial: AAT1 (88173776).
3-(4-Hydroxyphenyl)pyruvate => Homogentisate. 3-(4-Hydroxyphenyl)pyruvate + Oxygen <=> Homogentisate + CO2 (R02521, EC 1.13.11.27). Catalysed by 4-hydroxyphenylpyruvate dioxygenase: PUMCH_002094 (88173159).
Tyramine => 4-Hydroxyphenylacetaldehyde. Tyramine + H2O + Oxygen <=> 4-Hydroxyphenylacetaldehyde + Ammonia + Hydrogen peroxide (R02382, EC 1.4.3.21). Catalysed by primary-amine oxidase: AMO2 (88173083), AMO1 (88175363).
3-Fumarylpyruvate => Pyruvate + Fumarate. 3-Fumarylpyruvate + H2O <=> Fumarate + Pyruvate (R01085, EC 3.7.1.5). Catalysed by acylpyruvate hydrolase: PUMCH_004661 (88175721).
Succinate semialdehyde => Succinate. Succinate semialdehyde + NAD+ + H2O <=> Succinate + NADH + H+ (R00713, EC 1.2.1.16). Catalysed by succinate-semialdehyde dehydrogenase / glutarate-semialdehyde dehydrogenase: UGA2 (88171304), PUMCH_004448 (88175508).
Succinate semialdehyde => Succinate. Succinate semialdehyde + NADP+ + H2O <=> Succinate + NADPH + H+ (R00714, EC 1.2.1.16, 1.2.1.79). Catalysed by succinate-semialdehyde dehydrogenase / glutarate-semialdehyde dehydrogenase: UGA2, PUMCH_004448.
Dopamine => 3,4-Dihydroxyphenylacetaldehyde. Dopamine + H2O + Oxygen <=> 3,4-Dihydroxyphenylacetaldehyde + Ammonia + Hydrogen peroxide (R04300, EC 1.4.3.21). Catalysed by primary-amine oxidase: AMO2, AMO1.
3,4-Dihydroxyphenylethyleneglycol <=> 3,4-Dihydroxymandelaldehyde. 3,4-Dihydroxyphenylethyleneglycol + NAD+ <=> 3,4-Dihydroxymandelaldehyde + NADH + H+ (R04880, EC 1.1.1.1). Catalysed by S-(hydroxymethyl)glutathione dehydrogenase / alcohol dehydrogenase: FDH3 (88175350); alcohol dehydrogenase, propanol-preferring: ADH2 (88172741), PUMCH_002395 (88173460), ADH1 (88174337), PUMCH_003865 (88174928), PUMCH_004406 (88175466).
